A KEGG organism pathway
Organism: Dolichospermum compactum (Prokaryotes > Bacteria > Cyanobacteriota > Dolichospermum)
The steps and any description are KEGG's general ones. This genome's genes are matched to them by orthology.
Only part of this genome's gene assignments is listed here.

## Interactions and regulation (reference wiring, genes placed by orthology)
- NIES806_20720 [penP] inhibits beta-Lactam antibiotics.
- beta-Lactam antibiotics inhibits NIES806_28010 [mrcA]/NIES806_36670 [mrcA], NIES806_02260 [mrdA], NIES806_06010 [ftsI] and the complex of NIES806_00850 [acrB] + NIES806_26620 [acrA].

## Genes
- NIES806_10740: family 3 glycoside hydrolase domain-containing protein [K01207; EC 3.2.1.52]
- NIES806_26620: RND family efflux transporter MFP subunit [K03585]
- NIES806_06010: peptidoglycan glycosyltransferase [K03587; EC 3.4.16.4]
- NIES806_28010: 1A family penicillin-binding protein [K05366; EC 2.4.99.28, 3.4.16.4]
- NIES806_36670: 1A family penicillin-binding protein [K05366; EC 2.4.99.28, 3.4.16.4]
- NIES806_02260: peptidoglycan glycosyltransferase [K05515; EC 3.4.16.4]
- NIES806_20720: beta-lactamase [K17836; EC 3.5.2.6]
- NIES806_00850: RND multidrug efflux transporter [K18138]

This pathway is beta-Lactam resistance - Dolichospermum compactum.
KEGG pathway dcm01501
Class: Human Diseases > Drug resistance: antimicrobial
